A KEGG organism pathway
Organism: Zootermopsis nevadensis (dampwood termite) (Eukaryotes > Animals > Insects > other Insecta)
Projected from a reference pathway through KEGG orthologs, so not all of it need apply to this organism.

## Reaction sequence 1 (genes listed for only part of it)
(1) D-Glucose 1-phosphate => UDP-glucose. UTP + D-Glucose 1-phosphate <=> Diphosphate + UDP-glucose (R00289, EC 2.7.7.9). Catalysed by UTP--glucose-1-phosphate uridylyltransferase: UGP (110833335).
(2) UDP-glucose => UDP-glucuronate. UDP-glucose + H2O + 2 NAD+ <=> UDP-glucuronate + 2 NADH + 2 H+ (R00286, EC 1.1.1.22). Catalysed by UDPglucose 6-dehydrogenase: sgl (110839258).
(3) UDP-glucuronate <=> beta-D-Glucuronoside. UDP-glucuronate + ROH <=> UDP + beta-D-Glucuronoside (R01383, EC 2.4.1.17). Catalysed by glucuronosyltransferase: 110829084, 110829089, 110828730, 110828731, 110828732, 110828733, 110828736, 110828749, 110838720, 110826506, 110836234, 110840274, 110840275, 110841222.
(4) beta-D-Glucuronoside => D-Glucuronate. H2O + beta-D-Glucuronoside <=> D-Glucuronate + Alcohol (R01478, EC 3.2.1.31). Catalysed by beta-glucuronidase: 110839248, 110839249, 110833608.
(5) D-Glucuronate <=> L-Gulonate. L-Gulonate + NADP+ <=> D-Glucuronate + NADPH + H+ (R01481, EC 1.1.1.2). Catalysed by alcohol dehydrogenase (NADP+): 110838730, 110830751, 110836780.
(6) L-Gulonate <=> L-Gulono-1,4-lactone. L-Gulono-1,4-lactone + H2O <=> L-Gulonate (R02933, EC 3.1.1.17). Catalysed by gluconolactonase: 110832073, 110832074, 110840862.
(7) L-Gulono-1,4-lactone => Ascorbate. Reaction R03184 then R00647 or R10053. No gene is listed for this step.

## Further reactions
  myo-Inositol => D-Glucuronate. myo-Inositol + Oxygen <=> D-Glucuronate + H2O (R01184, EC 1.13.99.1). Catalysed by inositol oxygenase: Miox (110840988).
  UDP-glucuronate => D-Glucuronate. UDP-glucuronate + H2O <=> UDP + D-Glucuronate (R08615, EC 2.4.1.17). Catalysed by glucuronosyltransferase: 110829084, 110829089, 110828730, 110828731, 110828732, 110828733, 110828736, 110828749, 110838720, 110826506, 110836234, 110840274, 110840275, 110841222.
  D-Glucuronolactone <=> D-Glucarate. D-Glucuronolactone + NAD+ + 2 H2O <=> D-Glucarate + NADH + H+ (R02957, EC 1.2.1.3). Catalysed by aldehyde dehydrogenase (NAD+): 110838054, Aldh (110836489), 110826585, 110838041; aldehyde dehydrogenase family 7 member A1: Aldh7A1 (110841255).
  2,5-Dioxopentanoate <=> 2-Oxoglutarate. 2,5-Dioxopentanoate + NADP+ + H2O <=> 2-Oxoglutarate + NADPH + H+ (R00264, EC 1.2.1.3). Catalysed by aldehyde dehydrogenase (NAD+): 110838054, Aldh, 110826585, 110838041.

Name of this pathway: Ascorbate and aldarate metabolism - Zootermopsis nevadensis (dampwood termite)
KEGG pathway zne00053
Class: Metabolism > Carbohydrate metabolism
